Organism: Quercus lobata
Source: MapMan bin assignment (PLAZA 5.0)

Genes assigned to this bin (3):
- LOC115986827 (probable serine/threonine-protein kinase PBL10)
- LOC115953583 (receptor-like cytoplasmic kinase 176)
- LOC115952995 (receptor-like cytoplasmic kinase 176)

MapMan bin: External stimuli response > pathogen > pattern-triggered immunity (PTI) network > bacterial elicitor response > FLS2-BAK1 flagellin receptor complex > dynamically associated protein kinase (BIK1)
Identifier: 26.9.1.1.1.3
Parent bin: External stimuli response > pathogen > pattern-triggered immunity (PTI) network > bacterial elicitor response > FLS2-BAK1 flagellin receptor complex
